abscisic acid biosynthesis

Organism: Calotropis gigantea
Source: CgiganteaCyc enzyme list, placed on PMN pathways by enzyme name (computationally predicted pathway/genome database)

Identifier: PWY-695
Synonyms: ABA synthesis
Pathway class: Abscisic Acid Biosynthesis
Linked pathways: 2-cis-abscisate -> abscisic acid degradation to phaseic acid -> abscisic acid degradation by glucosylation
Expected taxonomic range: Embryophyta
Evidence in the reference record: experimental
References: PMID 15862093, 12692318

Summary (from the reference record of this pathway):
Abscisic acid was initially thought to induce abscission of leaves. Now, however, abscission is known to be regulated by ethylene. Accumulation of ABA during seed development has been associated with maturation of the seed, development of desiccation tolerance and suppression of vivipary. Rapid increases of ABA has also been linked to water stress-induced closure of stomata. (Buchanan et al, Biochemistry and Molecular Biology of Plants).

Steps:
1. violaxanthin => trans-neoxanthin (EC 5.3.99.9; RXN1F-155)
   enzyme: neoxanthin synthase, encoded by CAL_G005884
2. trans-neoxanthin => 9'-cis-neoxanthin (EC 5.2.1; RXN-8074)
   no enzyme is linked to this step in the database
3. 9'-cis-neoxanthin + dioxygen => 2-cis,4-trans-xanthoxin + (3S,5R,6R)-3,5-dihydroxy-6,7-didehydro-5,6-dihydro-12'-apo-β-caroten-12'-al (EC 1.13.11.51; RXN-698)
   enzyme: 9-cis-epoxycarotenoid dioxygenase, encoded by CAL_G006885, CAL_G006540, CAL_G015317, CAL_G015159, CAL_G003474
4. 2-cis,4-trans-xanthoxin + NAD+ => (+)-cis-abscisic aldehyde + NADH + H+ (EC 1.1.1.288; 1.1.1.288-RXN)
   enzyme: xanthoxin dehydrogenase, encoded by CAL_G001209, CAL_G011513
5. (+)-cis-abscisic aldehyde + H2O + dioxygen => H+ + 2-cis-abscisate + hydrogen peroxide (EC 1.2.3.14; 1.2.3.14-RXN)
   no enzyme is linked to this step in the database

Genes (8): CAL_G005884, CAL_G006885, CAL_G006540, CAL_G015317, CAL_G015159, CAL_G003474, CAL_G001209, CAL_G011513
